Methylamine degradation in Thalassococcus profundi

Class: One-carbon metabolism. Proteins placed by automatic annotation (unreviewed entries).

Other members. Genes: DU478_21040 (A0A369THH9)
